Organism: Oryza punctata
Source: OpunctataCyc enzyme list, placed on PMN pathways by enzyme name (computationally predicted pathway/genome database)

Reaction steps:
1. acetyl-CoA + a [carboxyl-carrier protein dimer]-N6-carboxybiotinyl-L-lysine => malonyl-CoA + a [biotin carboxyl-carrier-protein dimer]-N6-biotinyl-L-lysine (EC 2.1.3.15)
   no enzyme is linked to this step in the database
2. malonyl-CoA + a soluble [acyl-carrier protein] => coenzyme A + a malonyl-[acp] (EC 2.3.1.39)
   enzyme: [acyl-carrier-protein] S-malonyltransferase, encoded by OPUNC03G13440
3. acetyl-CoA + a malonyl-[acp] + H+ => an acetoacetyl-[acp] + coenzyme A + CO2 (EC 2.3.1.180)
   enzyme: beta-ketoacyl-ACP synthase, encoded by OPUNC04G24590

Genes (2): OPUNC03G13440, OPUNC04G24590

Pathway name: fatty acid biosynthesis initiation I

Identifier: PWY-4381
Synonyms: de novo fatty acid biosynthesis, initial reactions; fatty acid biosynthesis initiation (bacteria and plants)
Pathway class: Fatty Acid Biosynthesis Initiation
Part of: superpathway of fatty acid biosynthesis II (plant)
Linked pathways: an acetoacetyl-[acp] -> palmitate biosynthesis II (bacteria and plants) -> fatty acid elongation -- saturated; acetyl-CoA -> pyruvate decarboxylation to acetyl CoA
Evidence in the reference record: experimental

Summary (from the reference record of this pathway):
Plant fatty acids are synthesized mainly in leaf mesophyll cells, seeds, and oil-accumulating fruits. The process occurs mainly in plastids, although mitochondria are also capable of synthesizing fatty acids [PMID 14660674]. The initial condensation of an acetyl group and a malonyl group to give rise to acetoacetyl-ACP is carried out by the condensing enzyme β-ketoacyl-[acp] synthase III. This plant enzyme specifically uses a malonyl-[acp] and acetyl-CoA. There is no evidence for the existence of a other enzymes capable of using acetyl-ACP, as seen in bacteria (see superpathway of fatty acid biosynthesis initiation) [PMID 12624762]. acetyl-CoA carboxylase complex is the controlling point for the flux of carbon into lipids. It is a biotin-containing multi-enzyme complex with two activities, biotin carboxylase and carboxyl transferase, catalyzing two half reactions condensing HCO3- with acetyl-CoA to yield malonyl-CoA: 1) a [biotin carboxyl-carrier-protein dimer]-N6-biotinyl-L-lysine + hydrogen carbonate + ATP => phosphate + a [carboxyl-carrier protein dimer]-N6-carboxybiotinyl-L-lysine + ADP + H+ (biotin carboxylase) 2) acetyl-CoA + a [carboxyl-carrier protein dimer]-N6-carboxybiotinyl-L-lysine => malonyl-CoA + a [biotin carboxyl-carrier-protein dimer]-N6-biotinyl-L-lysine (carboxyl transferase) Plants generally have two isoforms of acetyl-CoA carboxylase, the heteromeric form and the homomeric form. The heteromeric form (seen here) is plastid-localized and is involved in fatty acid biosynthesis. The homomeric form is cytosolic and is involved in very-long-chain fatty acid biosynthesis and synthesis of flavonoids.
